Pathway: Sulfur relay system - Aeromicrobium erythreum
KEGG pathway aer04122
Organism: Aeromicrobium erythreum (Prokaryotes > Bacteria > Actinomycetota > Aeromicrobium)
Genes are placed on KEGG's reference pathway by orthology. The organism may not use every step.
Class: Genetic Information Processing > Folding, sorting and degradation

Interactions and regulation (reference wiring, genes placed by orthology):
  Key: -> activation, -| inhibition, => induced expression, =| repressed expression, --- binding, -+- dissociation, ..> indirect effect, -/- lost interaction, ... state change.
  AERYTH_06955 [iscS]/AERYTH_06960 [iscS] -> AERYTH_14280 [TST]
  AERYTH_05535 [moaD]/AERYTH_02290 [moaD]/AERYTH_14305 [moaD] --- AERYTH_05890 [moeZR]
  AERYTH_05535 [moaD]/AERYTH_02290 [moaD]/AERYTH_14305 [moaD] -> AERYTH_05960 [MOCS2B]
  AERYTH_06955 [iscS]/AERYTH_06960 [iscS] -> AERYTH_05890 [moeZR]

Genes:
  AERYTH_06955: cysteine desulfurase [K04487; EC 2.8.1.7]
  AERYTH_06960: cysteine desulfurase [K04487; EC 2.8.1.7]
  AERYTH_14280: thiosulfate sulfurtransferase [K01011; EC 2.8.1.1, 2.8.1.2]
  AERYTH_06965: thiouridylase [K00566; EC 2.8.1.13]
  AERYTH_05960: hypothetical protein [K03635; EC 2.8.1.12]
  AERYTH_09275: molybdenum cofactor biosynthesis protein MoeA [K03639; EC 4.1.99.22]
  AERYTH_05535: hypothetical protein [K03636]
  AERYTH_02290: molybdenum cofactor biosynthesis protein MoaD [K03636]
  AERYTH_14305: thiamine biosynthesis protein ThiS [K03636]
  AERYTH_05890: molybdopterin biosynthesis-like protein MoeZ [K21147; EC 2.7.7.80, 2.7.7.-, 2.8.1.11, 2.8.1.-]
  AERYTH_12415: molybdenum cofactor biosynthesis protein MoaC [K03637; EC 4.6.1.17]
  cysM (AERYTH_05540): cysteine synthase [K21148; EC 2.5.1.113]
  AERYTH_05530: peptidase [K21140; EC 3.13.1.6]
